UMP biosynthesis via salvage pathway in Fulvivirga imtechensis AK7

Class: Pyrimidine metabolism. Proteins placed by automatic annotation (unreviewed entries).

Other members. Genes: C900_03202 (L8JTR3)
